Organism: Mus musculus (translated from human by orthology)

Regulation collected from pathway and interaction resources:
Binding partners, no direction known: Dpysl5 [HINT, HPRD, SPIKE; PMID 10956643, 33961781, 16189514]

Target: Dpys
Identifier: Q9EQF5
Protein name: Dihydropyrimidinase